# RNA processing > pre-mRNA splicing > U2-type-intron-specific major spliceosome > U1 small nuclear ribonucleoprotein particle (snRNP) > accessory protein activities > pre-mRNA-processing protein (PRP40A/B)

Organism: Dioscorea dumetorum
Source: MapMan bin assignment (PLAZA 5.0)

Genes assigned to this bin (2):
- DDU613G0465
- DDU693G0226

Identifier: 16.2.1.1.5.4
Parent bin: RNA processing > pre-mRNA splicing > U2-type-intron-specific major spliceosome > U1 small nuclear ribonucleoprotein particle (snRNP) > accessory protein activities
